7-cyano-7-deazaguanine biosynthesis in Micromonospora pallida

Class: Purine metabolism. Proteins placed by automatic annotation (unreviewed entries).

Member: 6-carboxytetrahydropterin synthase (EC 4.1.2.50). Genes: GA0074692_5411 (A0A1C6TCZ7)
  7,8-dihydroneopterin 3'-triphosphate + H2O = 6-carboxy-5,6,7,8-tetrahydropterin + triphosphate + acetaldehyde + 2 H(+) [RHEA:27966]
Member: 7-carboxy-7-deazaguanine synthase (EC 4.3.99.3). Genes: queE (GA0074692_5412, A0A1C6TCT7)
  6-carboxy-5,6,7,8-tetrahydropterin + H(+) = 7-carboxy-7-carbaguanine + NH4(+) [RHEA:27974]
Member: 7-cyano-7-deazaguanine synthase (EC 6.3.4.20). Genes: queC (GA0074692_5413, A0A1C6TDG1)
  7-carboxy-7-carbaguanine + NH4(+) + 2 ATP = 7-cyano-7-carbaguanine + 2 AMP + 2 diphosphate + 2 H(+) [RHEA:27982]
